N-acetylmuramate degradation in Natribacillus halophilus

Class: Amino-sugar metabolism. Proteins placed by automatic annotation (unreviewed entries).

Member: N-acetylmuramic acid 6-phosphate etherase (EC 4.2.1.126). Genes: murQ (SAMN04488123_102389, A0A1G8L098)
  N-acetyl-D-muramate 6-phosphate + H2O = N-acetyl-D-glucosamine 6-phosphate + (R)-lactate [RHEA:26410]
